Aminoacyl-tRNA biosynthesis - Siansivirga zeaxanthinifaciens
KEGG pathway sze00970
Organism: Siansivirga zeaxanthinifaciens (Prokaryotes > Bacteria > Bacteroidota > Siansivirga)
Genes are placed on KEGG's reference pathway by orthology. The organism may not use every step.
Only part of this genome's gene assignments is listed here.
Class: Genetic Information Processing > Translation

Reactions
* L-Tyrosine => L-Tyrosyl-tRNA(Tyr). ATP + L-Tyrosine + tRNA(Tyr) <=> AMP + Diphosphate + L-Tyrosyl-tRNA(Tyr) (R02918, EC 6.1.1.1). Catalysed by tyrosyl-tRNA synthetase: AW14_02190.
* L-Alanine => L-Alanyl-tRNA. ATP + L-Alanine + tRNA(Ala) <=> AMP + Diphosphate + L-Alanyl-tRNA (R03038, EC 6.1.1.7). Catalysed by alanyl-tRNA synthetase: AW14_00470.
* L-Arginine => L-Arginyl-tRNA(Arg). ATP + L-Arginine + tRNA(Arg) <=> AMP + Diphosphate + L-Arginyl-tRNA(Arg) (R03646, EC 6.1.1.19). Catalysed by arginyl-tRNA synthetase: AW14_01045.
* L-Asparagine => L-Asparaginyl-tRNA(Asn). ATP + L-Asparagine + tRNA(Asn) <=> AMP + Diphosphate + L-Asparaginyl-tRNA(Asn) (R03648, EC 6.1.1.22). Catalysed by asparaginyl-tRNA synthetase: AW14_05240.
* L-Asparaginyl-tRNA(Asn) => L-Aspartyl-tRNA(Asn). L-Asparaginyl-tRNA(Asn) + L-Glutamate + Orthophosphate + ADP <=> L-Aspartyl-tRNA(Asn) + L-Glutamine + ATP + H2O (R04212, EC 6.3.5.6). Catalysed by aspartyl-tRNA(Asn)/glutamyl-tRNA(Gln) amidotransferase subunit A: AW14_08600.
* L-Cysteine => L-Cysteinyl-tRNA(Cys). ATP + L-Cysteine + tRNA(Cys) <=> AMP + Diphosphate + L-Cysteinyl-tRNA(Cys) (R03650, EC 6.1.1.16). Catalysed by cysteinyl-tRNA synthetase: AW14_07640.
* L-Glutamine => Glutaminyl-tRNA. ATP + L-Glutamine + tRNA(Gln) <=> AMP + Diphosphate + Glutaminyl-tRNA (R03652, EC 6.1.1.18). Catalysed by glutaminyl-tRNA synthetase: AW14_03845.
* Glutaminyl-tRNA => L-Glutamyl-tRNA(Gln). Glutaminyl-tRNA + L-Glutamate + Orthophosphate + ADP <=> L-Glutamyl-tRNA(Gln) + L-Glutamine + ATP + H2O (R03905, EC 6.3.5.7). Catalysed by aspartyl-tRNA(Asn)/glutamyl-tRNA(Gln) amidotransferase subunit A: AW14_08600.
* Glycine => Glycyl-tRNA(Gly). ATP + Glycine + tRNA(Gly) <=> AMP + Diphosphate + Glycyl-tRNA(Gly) (R03654, EC 6.1.1.14). Catalysed by glycyl-tRNA synthetase: AW14_02245.
* L-Histidine => L-Histidyl-tRNA(His). ATP + L-Histidine + tRNA(His) <=> AMP + Diphosphate + L-Histidyl-tRNA(His) (R03655, EC 6.1.1.21). Catalysed by histidyl-tRNA synthetase: AW14_09775.
* L-Isoleucine => L-Isoleucyl-tRNA(Ile). ATP + L-Isoleucine + tRNA(Ile) <=> AMP + Diphosphate + L-Isoleucyl-tRNA(Ile) (R03656, EC 6.1.1.5). Catalysed by isoleucyl-tRNA synthetase: AW14_02750.
* L-Leucine => L-Leucyl-tRNA. ATP + L-Leucine + tRNA(Leu) <=> AMP + Diphosphate + L-Leucyl-tRNA (R03657, EC 6.1.1.4). Catalysed by leucyl-tRNA synthetase: AW14_02290.
* L-Lysine => L-Lysyl-tRNA. ATP + L-Lysine + tRNA(Lys) <=> AMP + Diphosphate + L-Lysyl-tRNA (R03658, EC 6.1.1.6). Catalysed by lysyl-tRNA synthetase, class II: AW14_00380.
* L-Methionine => L-Methionyl-tRNA. ATP + L-Methionine + tRNA(Met) <=> AMP + Diphosphate + L-Methionyl-tRNA (R03659, EC 6.1.1.10). Catalysed by methionyl-tRNA synthetase: AW14_03165.
* L-Methionyl-tRNA + 10-Formyltetrahydrofolate <=> Tetrahydrofolate + N-Formylmethionyl-tRNA (R03940, EC 2.1.2.9). Catalysed by methionyl-tRNA formyltransferase: AW14_09825.
* L-Phenylalanine => L-Phenylalanyl-tRNA(Phe). ATP + L-Phenylalanine + tRNA(Phe) <=> AMP + Diphosphate + L-Phenylalanyl-tRNA(Phe) (R03660, EC 6.1.1.20). Catalysed by phenylalanyl-tRNA synthetase alpha chain: AW14_04615; phenylalanyl-tRNA synthetase beta chain: AW14_12370.
* L-Proline => L-Prolyl-tRNA(Pro). ATP + L-Proline + tRNA(Pro) <=> AMP + Diphosphate + L-Prolyl-tRNA(Pro) (R03661, EC 6.1.1.15). Catalysed by prolyl-tRNA synthetase: AW14_07660.
* L-Serine => L-Seryl-tRNA(Ser). ATP + L-Serine + tRNA(Ser) <=> AMP + Diphosphate + L-Seryl-tRNA(Ser) (R03662, EC 6.1.1.11). Catalysed by seryl-tRNA synthetase: AW14_04430.
* L-Threonine => L-Threonyl-tRNA(Thr). ATP + L-Threonine + tRNA(Thr) <=> AMP + Diphosphate + L-Threonyl-tRNA(Thr) (R03663, EC 6.1.1.3). Catalysed by threonyl-tRNA synthetase: AW14_14045.
* L-Tryptophan => L-Tryptophanyl-tRNA(Trp). ATP + L-Tryptophan + tRNA(Trp) <=> AMP + Diphosphate + L-Tryptophanyl-tRNA(Trp) (R03664, EC 6.1.1.2). Catalysed by tryptophanyl-tRNA synthetase: AW14_03420.
* L-Valine => L-Valyl-tRNA(Val). ATP + L-Valine + tRNA(Val) <=> AMP + Diphosphate + L-Valyl-tRNA(Val) (R03665, EC 6.1.1.9). Catalysed by valyl-tRNA synthetase: AW14_08505.
* L-Aspartate => L-Aspartyl-tRNA(Asp). tRNA(Asp) + L-Aspartate + ATP <=> L-Aspartyl-tRNA(Asp) + Diphosphate + AMP (R05577, EC 6.1.1.12). Catalysed by aspartyl-tRNA synthetase: AW14_05065, AW14_08595.
* L-Glutamate => L-Glutamyl-tRNA(Glu). tRNA(Glu) + L-Glutamate + ATP <=> L-Glutamyl-tRNA(Glu) + Diphosphate + AMP (R05578, EC 6.1.1.17). Catalysed by glutamyl-tRNA synthetase: AW14_03800.
* L-Serine => L-Seryl-tRNA(Sec). ATP + L-Serine + tRNA(Sec) <=> AMP + Diphosphate + L-Seryl-tRNA(Sec) (R08218, EC 6.1.1.11). Catalysed by seryl-tRNA synthetase: AW14_04430.

Other genes on the map
* AW14_03855: tRNA-Cys [K14222]
* AW14_00270: tRNA-Phe [K14231]
* AW14_13130: tRNA-Ser [K14233]
